L-methionine biosynthesis via salvage pathway in Sitophilus oryzae

Class: Amino-acid biosynthesis. Proteins placed by automatic annotation (unreviewed entries).

Sub-pathway: L-methionine from S-methyl-5-thio-alpha-D-ribose 1-phosphate
Step 1 of 6: S-methyl-5-thioribose-1-phosphate isomerase (EC 5.3.1.23). Genes: LOC115891176 (A0A6J2YTM2)
  5-(methylsulfanyl)-alpha-D-ribose 1-phosphate = 5-(methylsulfanyl)-D-ribulose 1-phosphate [RHEA:19989]
Step 2 of 6: methylthioribulose 1-phosphate dehydratase (EC 4.2.1.109). Genes: LOC115881165 (A0A6J2XUZ2)
  5-(methylsulfanyl)-D-ribulose 1-phosphate = 5-methylsulfanyl-2,3-dioxopentyl phosphate + H2O [RHEA:15549]
Step 5 of 6: acireductone dioxygenase (Fe(2+)-requiring) (EC 1.13.11.54); acireductone dioxygenase (Ni(2+)-requiring) (EC 1.13.11.53). Genes: LOC115877012 (A0A6J2XD95)
  1,2-dihydroxy-5-(methylsulfanyl)pent-1-en-3-one + O2 = 4-methylsulfanyl-2-oxobutanoate + formate + 2 H(+) [RHEA:24504]
  1,2-dihydroxy-5-(methylsulfanyl)pent-1-en-3-one + O2 = 3-(methylsulfanyl)propanoate + CO + formate + 2 H(+) [RHEA:14161]
